Protein translocation > chloroplast > inner envelope Sec2 post-import insertion system
Fragaria vesca, MapMan bin assignment (PLAZA 5.0)

Identifier: 23.1.4
Parent bin: Protein translocation > chloroplast
Child terms with annotated genes: Protein translocation > chloroplast > inner envelope Sec2 post-import insertion system > component SecA2 (1); Protein translocation > chloroplast > inner envelope Sec2 post-import insertion system > component SecY2 (1); Protein translocation > chloroplast > inner envelope Sec2 post-import insertion system > component SecE2 (1)

Protein translocation > chloroplast > inner envelope Sec2 post-import insertion system > component SecA2 (1):
FvH4_2g27750

Protein translocation > chloroplast > inner envelope Sec2 post-import insertion system > component SecY2 (1):
FvH4_2g23670

Protein translocation > chloroplast > inner envelope Sec2 post-import insertion system > component SecE2 (1):
- FvH4_2g15660
